# Protein modification > phosphorylation > protein serine/threonine phosphatase superfamily > PPP Fe-Zn-dependent phosphatase families > PP1-class phosphatase

Organism: Actinidia chinensis
Source: MapMan bin assignment (PLAZA 5.0)

Genes assigned to this bin (7):
- Actinidia01850
- Actinidia11344
- Actinidia21501
- Actinidia33724
- Actinidia33962
- Actinidia34744
- Actinidia38944

Identifier: 18.4.25.1.1
Parent bin: Protein modification > phosphorylation > protein serine/threonine phosphatase superfamily > PPP Fe-Zn-dependent phosphatase families
